One subsystem of AGORA2 Clostridium hathewayi 12489931, a genome-scale metabolic model of Clostridium hathewayi 12489931, version 2.01: 11 reactions and 23 genes.

1. 3-deoxy-D-arabino-heptulosonate 7-phosphate synthetase, EC 4.1.2.15
   D-Erythrose 4-phosphate + H2O + Phosphoenolpyruvate → 2-Dehydro-3-deoxy-D-arabino-heptonate 7-phosphate + phosphate  (cytosol)
   Genes: (g.32467.CDS.26) and (g.32467.CDS.4532)

2. 3-dehydroquinate synthase, EC 4.2.3.4
   2-Dehydro-3-deoxy-D-arabino-heptonate 7-phosphate → 3-Dehydroquinate + phosphate  (cytosol)
   Genes: g.32467.CDS.4231

3. 3-dehydroquinate dehydratase, irreversible, EC 4.2.1.10
   3-Dehydroquinate → 3-Dehydroshikimate + H2O  (cytosol)
   Genes: g.32467.CDS.4062

4. shikimate dehydrogenase, EC 1.1.1.25
   3-Dehydroshikimate + H+ + NADPH ⇌ NADP+ + Shikimate  (cytosol)
   Genes: ((g.32467.CDS.4741)) or ((g.32467.CDS.684))

5. shikimate kinase, EC 2.7.1.71
   ATP + Shikimate → ADP + H+ + Shikimate 5-phosphate  (cytosol)
   Genes: 999412.4.peg.4006 or 999412.4.peg.6043

6. 3-phosphoshikimate 1-carboxyvinyltransferase, EC 2.5.1.19
   Phosphoenolpyruvate + Shikimate 5-phosphate ⇌ 5-O-(1-Carboxyvinyl)-3-phosphoshikimate + phosphate  (cytosol)
   Genes: 999412.4.peg.294

7. chorismate synthase, EC 4.2.3.5
   5-O-(1-Carboxyvinyl)-3-phosphoshikimate → chorismate + phosphate  (cytosol)
   Genes: 999412.4.peg.5370

8. chorismate mutase, EC 5.4.99.5
   chorismate → Prephenate  (cytosol)
   Genes: 999412.4.peg.1978

9. L-arogenate:2-oxoglutarate aminotransferase, EC 2.6.1.57
   L-Arogenate + Oxaloacetate ⇌ L-aspartate + Prephenate  (cytosol)
   Genes: 999412.4.peg.1632 or 999412.4.peg.1917 or 999412.4.peg.2285 or 999412.4.peg.2590 or 999412.4.peg.2630 or 999412.4.peg.3550 or 999412.4.peg.3551 or 999412.4.peg.3924 or 999412.4.peg.4901 or 999412.4.peg.5283 or 999412.4.peg.829

10. prephenate dehydratase, EC 4.2.1.51
   H+ + Prephenate → CO2 + H2O + keto-phenylpyruvate  (cytosol)
   Genes: 999412.4.peg.1978

11. Phenylalanine Transaminase, EC 2.6.1.1, 2.6.1.42, 2.6.1.5, 2.6.1.57, 2.6.1.58, 2.6.1.9
   2-Oxoglutarate + L-phenylalanine ⇌ L-glutamate + keto-phenylpyruvate  (cytosol)
   Genes: 999412.4.3551.peg

Genes: 999412.4.peg.1978, 999412.4.peg.5370, g.32467.CDS.26, g.32467.CDS.4532, g.32467.CDS.4231, g.32467.CDS.4062, 999412.4.peg.1632, 999412.4.peg.1917, 999412.4.peg.2285, 999412.4.peg.2590, 999412.4.peg.2630, 999412.4.peg.3550, 999412.4.peg.3551, 999412.4.peg.3924, 999412.4.peg.4901, 999412.4.peg.5283, 999412.4.peg.829, 999412.4.3551.peg, 999412.4.peg.294, g.32467.CDS.4741, g.32467.CDS.684, 999412.4.peg.4006, 999412.4.peg.6043

Subsystem: Phenylalanine metabolism